Organism: Lachnellula cervina. Proteins placed by automatic annotation (unreviewed entries).

Sub-pathway: alpha-D-mannose 1-phosphate from D-fructose 6-phosphate
Step 1 of 2: mannose-6-phosphate isomerase (EC 5.3.1.8). Genes: pmi1 (LCER1_G000495, A0A7D8V1B8), 103E1.170 (LCER1_G003926, A0A7D8YLB4)
  D-mannose 6-phosphate = D-fructose 6-phosphate [RHEA:12356]
Step 2 of 2: phosphomannomutase (EC 5.4.2.8). Genes: pmm1 (LCER1_G004216, A0A7D8Z6C2)
  alpha-D-mannose 1-phosphate = D-mannose 6-phosphate [RHEA:11140]

Sub-pathway: GDP-alpha-D-mannose from alpha-D-mannose 1-phosphate (GTP route)
Step 1 of 1: mannose-1-phosphate guanylyltransferase (EC 2.7.7.13). Genes: mpg-1 (LCER1_G001488, A0A7D8V188)
  alpha-D-mannose 1-phosphate + GTP + H(+) = GDP-alpha-D-mannose + diphosphate [RHEA:15229]

Pathway: GDP-alpha-D-mannose biosynthesis (nucleotide-sugar biosynthesis) in Lachnellula cervina.
